One subsystem of EMBL GEMs Lactobacillus perolens DSM 12744, a genome-scale metabolic model of Lactobacillus perolens DSM 12744: 4 reactions and 1 gene.
The model file names no subsystems; reactions are grouped by the subsystem or pathway that their identifiers have in BiGG, VMH, KEGG or MetaCyc, so a group may be only a fragment of its pathway.

reaction | equation | compartment | EC | gene rule | PMID
Benzoylsuccinyl-CoA thiolase | CoA + 4 H+ + O-Succinylbenzoyl-CoA <-> Succinyl-CoA + Benzoyl-CoA | cytosol | - | - | -
Benzyl alcohol dehydrogenase | NAD+ + Benzyl alcohol <-> H+ + NADH + Benzaldehyde | cytosol | 1.1.1.90 | WP_057820372.1 | -
Benzaldehyde dehydrogenase | H2O + NAD+ + Benzaldehyde -> 2 H+ + NADH + Benzoate | cytosol | 1.2.1.29 | - | -
Benzoate CoA ligase | ATP + CoA + 4 H+ + Benzoate -> AMP + Diphosphate + Benzoyl-CoA | cytosol | 6.2.1.25 | - | -

Subsystem: Aromatic Compound degradation